Path2Models BMID000000142164: Glycolysis / Gluconeogenesis
Organism: Sphingomonas sp. MM-1
36 reactions and 41 genes.
The model assigns no subsystems; reactions are grouped by the KEGG pathway of their KEGG reaction, so a group may be only a fragment of its pathway. Arrows are two-way because the pipeline did not curate directions.

- H(+) + NADH(2-) + acetaldehyde <-> ethanol + NAD(+) in the intracellular. ethanol:NAD+ oxidoreductase (EC 1.1.1.1, 1.1.1.6, 1.1.1.71, 1.1.1.78), encoded by G432_03540 or G432_12585 or G432_19585 or G432_20600.
- H(+) + NADPH + acetaldehyde <-> ethanol + NADP(+) in the intracellular. Ethanol:NADP+ oxidoreductase (EC 1.1.1.1, 1.1.1.184, 1.1.1.191, 1.1.1.2, 1.1.1.21, 1.1.1.215, 1.1.1.263, 1.1.1.265, 1.1.1.283, 1.1.1.71, 1.1.1.72, 1.1.1.79, 1.1.1.91), encoded by G432_03540 or G432_12585 or G432_19585 or G432_20600.
- 2 H(+) + 2 ferrocytochrome c + acetaldehyde <-> 2 ferricytochrome c + ethanol in the intracellular. ethanol:cytochrome c oxidoreductase (EC 1.1.2.8), encoded by G432_03540 or G432_12585 or G432_19585 or G432_20600.
- 2 H(+) + 2 a reduced cytochrome cL + acetaldehyde <-> ethanol + 2 Cytochrome cL in the intracellular. ethanol:cytochrome c oxidoreductase (EC 1.1.2.7), encoded by G432_03540 or G432_12585 or G432_19585 or G432_20600.
- H(+) + 3-phosphonato-D-glyceroyl phosphate(4-) + NADPH <-> NADP(+) + D-glyceraldehyde 3-phosphate + phosphate in the intracellular. D-glyceraldehyde-3-phosphate:NADP+ oxidoreductase (phosphorylating) (EC 1.2.1.13, 1.2.1.59), encoded by G432_17810.
- H(+) + NADH(2-) + 3-phosphonato-D-glyceroyl phosphate(4-) <-> D-glyceraldehyde 3-phosphate + NAD(+) + phosphate in the intracellular. D-glyceraldehyde-3-phosphate:NAD+ oxidoreductase (phosphorylating) (EC 1.2.1.12, 1.2.1.13, 1.2.1.59), encoded by G432_17810.
- glycerone phosphate <-> D-glyceraldehyde 3-phosphate in the intracellular. D-glyceraldehyde-3-phosphate aldose-ketose-isomerase (EC 5.3.1.1), encoded by G432_02730.
- H(+) + NADH(2-) + Enzyme N6-(lipoyl)lysine <-> dihydrolipoylprotein + NAD(+) in the intracellular. enzyme N6-(dihydrolipoyl)lysine:NAD+ oxidoreductase (EC 1.8.1.4), encoded by G432_03945 or G432_08180 or G432_03950 or G432_03955 or G432_16705 or G432_16710 or G432_01715 or G432_01720 or G432_01725 or G432_08190 or G432_13095 or G432_13100.
- dihydrolipoylprotein + acetyl-CoA(4-) <-> CoA + [Dihydrolipoyllysine-residue acetyltransferase] S-acetyldihydrolipoyllysine in the intracellular. acetyl-CoA:enzyme N6-(dihydrolipoyl)lysine S-acetyltransferase (EC 2.3.1.12), encoded by G432_08190 or G432_03945 or G432_08180 or G432_13095 or G432_13100.
- H(+) + [Dihydrolipoyllysine-residue acetyltransferase] S-acetyldihydrolipoyllysine + Thiamine diphosphate <-> 2-Hydroxyethyl-ThPP + Enzyme N6-(lipoyl)lysine in the intracellular. R03270 (EC 1.2.4.1), encoded by G432_13095 or G432_13100 or G432_03945 or G432_08180 or G432_08190.
- H(+) + H(+) + pyruvate + Thiamine diphosphate <-> CO(2) + 2-Hydroxyethyl-ThPP in the intracellular. pyruvate:thiamin diphosphate acetaldehydetransferase (decarboxylating) (EC 1.2.4.1, 2.2.1.6, 4.1.1.1), encoded by G432_13095 or G432_13100 or G432_10855 or G432_14070 or G432_14430 or G432_14435 or G432_03945 or G432_08180 or G432_08190.
- CO(2) + ADP + phosphoenolpyruvate <-> ATP + oxaloacetate in the intracellular. ATP:oxaloacetate carboxy-lyase (transphosphorylating;phosphoenolpyruvate-forming) (EC 4.1.1.49), encoded by G432_02930 or G432_20845 or G432_11230.
- H(+) + oxaloacetate + GTP <-> CO(2) + GDP(2-) + phosphoenolpyruvate in the intracellular. GTP:oxaloacetate carboxy-lyase (adding GTP;phosphoenolpyruvate-forming) (EC 4.1.1.32), encoded by G432_02930 or G432_11230 or G432_20845.
- H(+) + CO(2) + reduced ferredoxin + acetyl-CoA(4-) <-> CoA + oxidized ferredoxin + pyruvate in the intracellular. pyruvate:ferredoxin 2-oxidoreductase (CoA-acetylating) (EC 1.2.7.-, 1.2.7.1), encoded by G432_03945 or G432_08180 or G432_08190 or G432_13095 or G432_13100.
- pyruvate + ATP <-> H(+) + ADP + phosphoenolpyruvate in the intracellular. ATP:pyruvate 2-O-phosphotransferase (EC 2.7.1.40), encoded by G432_11905 or G432_02855 or G432_21570.
- H2O + phosphoenolpyruvate <-> 2-phospho-D-glycerate in the intracellular. 2-phospho-D-glycerate hydro-lyase (phosphoenolpyruvate-forming) (EC 4.2.1.11), encoded by G432_13085.
- 3-phospho-D-glycerate <-> 2-phospho-D-glycerate in the intracellular. 2-Phospho-D-glycerate 2,3-phosphomutase (EC 5.4.2.1, 5.4.2.4), encoded by G432_08745 or G432_10000.
- H(+) + CO(2) + phosphoenolpyruvate + IDP <-> ITP(3-) + oxaloacetate in the intracellular. ITP:oxaloacetate carboxy-lyase (adding ITP; phosphoenolpyruvate-forming) (EC 4.1.1.32, 4.1.1.49), encoded by G432_02930 or G432_11230 or G432_20845.
- H(+) + NADH(2-) + pyruvate <-> (S)-lactate + NAD(+) in the intracellular. (S)-Lactate:NAD+ oxidoreductase (EC 1.1.1.27), encoded by G432_06245.
- H(+) + D-fructofuranose 1,6-bisphosphate(4-) + ADP <-> ATP + beta-D-fructofuranose 6-phosphate(2-) in the intracellular. ATP:D-fructose-6-phosphate 1-phosphotransferase (EC 2.7.1.11), encoded by G432_13180 or G432_09620.
- H2O + D-fructofuranose 1,6-bisphosphate(4-) <-> beta-D-fructofuranose 6-phosphate(2-) + phosphate in the intracellular. D-Fructose-1,6-bisphosphate 1-phosphohydrolase (EC 3.1.3.11), encoded by G432_09620 or G432_13180.
- beta-D-fructofuranose 6-phosphate(2-) <-> alpha-D-glucose 6-phosphate(2-) in the intracellular. alpha-D-Glucose 6-phosphate ketol-isomerase (EC 5.3.1.9), encoded by G432_01235.
- alpha-D-glucose 6-phosphate(2-) <-> beta-D-glucose 6-phosphate(2-) in the intracellular. alpha-D-Glucose 6-phosphate ketol-isomerase (EC 5.1.3.15, 5.3.1.9), encoded by G432_01235.
- beta-D-fructofuranose 6-phosphate(2-) <-> beta-D-glucose 6-phosphate(2-) in the intracellular. D-glucose-6-phosphate aldose-ketose-isomerase (EC 5.3.1.9), encoded by G432_01235.
- H(+) + beta-D-glucose 6-phosphate(2-) + ADP <-> beta-D-glucose + ATP in the intracellular. ATP:beta-D-glucose 6-phosphotransferase (EC 2.7.1.1, 2.7.1.2), encoded by G432_11085 or G432_16650.
- beta-D-glucose <-> alpha-D-glucose in the intracellular. D-glucose 1-epimerase (EC 5.1.3.3), encoded by G432_06485 or G432_09665.
- H(+) + alpha-D-glucose 6-phosphate(2-) + ADP <-> ATP + alpha-D-glucose in the intracellular. ATP:alpha-D-glucose 6-phosphotransferase (EC 2.7.1.1, 2.7.1.2), encoded by G432_11085 or G432_16650.
- H2O + alpha-D-glucose 6-phosphate(2-) <-> phosphate + alpha-D-glucose in the intracellular. alpha-D-Glucose 6-phosphate phosphohydrolase (EC 3.1.3.9), encoded by G432_11085 or G432_16650.
- an oligophosphate + alpha-D-glucose <-> an oligophosphate + alpha-D-glucose 6-phosphate(2-) in the intracellular. Polyphosphate:D-glucose 6-phosphotransferase (EC 2.7.1.63), encoded by G432_11085 or G432_16650.
- beta-D-glucose + an oligophosphate <-> an oligophosphate + beta-D-glucose 6-phosphate(2-) in the intracellular. Polyphosphate:D-glucose 6-phosphotransferase (EC 2.7.1.63), encoded by G432_11085 or G432_16650.
- H(+) + AMP + beta-D-glucose 6-phosphate(2-) <-> beta-D-glucose + ADP in the intracellular. ADP:D-glucose 6-phosphotransferase (EC 2.7.1.147), encoded by G432_11085 or G432_16650.
- H(+) + AMP + alpha-D-glucose 6-phosphate(2-) <-> ADP + alpha-D-glucose in the intracellular. ADP:D-glucose 6-phosphotransferase (EC 2.7.1.147), encoded by G432_11085 or G432_16650.
- H(+) + AMP + D-fructofuranose 1,6-bisphosphate(4-) <-> ADP + beta-D-fructofuranose 6-phosphate(2-) in the intracellular. ADP:D-fructose-6-phosphate 1-phosphotransferase (EC 2.7.1.146), encoded by G432_09620 or G432_13180.
- 3-phosphonato-D-glyceroyl phosphate(4-) + ADP <-> 3-phospho-D-glycerate + ATP in the intracellular. ATP:3-phospho-D-glycerate 1-phosphotransferase (EC 2.7.2.3), encoded by G432_17820.
- diphosphate(3-) + AMP + acetyl-CoA(4-) <-> CoA + acetate + ATP in the intracellular. Acetate:CoA ligase (AMP-forming) (EC 6.2.1.1), encoded by G432_18270.
- CoA + acetate + ATP <-> acetyl-CoA(4-) + ADP + phosphate in the intracellular. Acetate:CoA ligase (ADP-forming) (EC 6.2.1.13), encoded by G432_18270.